Organism: Candidatus Accumulibacter cognatus. Proteins placed by automatic annotation (unreviewed entries).

Member: tRNA (guanine(46)-N(7))-methyltransferase (EC 2.1.1.33). Genes: trmB (AW06_001113, A0A080M911)
  guanosine(46) in tRNA + S-adenosyl-L-methionine = N(7)-methylguanosine(46) in tRNA + S-adenosyl-L-homocysteine [RHEA:42708]

Pathway: N(7)-methylguanine-tRNA biosynthesis (trna modification) in Candidatus Accumulibacter cognatus.
